# Predicted complex CPE-LEP-LEPR-TAFA2
Organism: Homo sapiens
Complex Portal accession: CPX-18829

Components:
CPE (Carboxypeptidase E, UniProt P16870)
LEP (Leptin, UniProt P41159)
LEPR (Leptin receptor, UniProt P48357)
TAFA2 (Chemokine-like protein TAFA-2, UniProt Q8N3H0)

hu.MAP: huMAP3_14276.1
Evidence: machine learning method evidence used in automatic assertion (ECO:0008004)